One subsystem of Gut microbiome atlas model msp_1718, a genome-scale metabolic model of unclassified Blautia (metagenomic species pangenome msp_1718): 9 reactions.
The model file names no subsystems; reactions are grouped by the subsystem or pathway that their identifiers have in BiGG, VMH, KEGG or MetaCyc, so a group may be only a fragment of its pathway.

- Crotonyl-CoA + FADH2 => FAD + Butyryl-CoA in the cytosol. Butanoyl-CoA:oxygen 2-oxidoreductase (EC 1.3.3.6, 1.3.99.2, 1.3.99.3, 1.3.99.-), no gene assigned.
- FADH2 + (2E)-Hexadecenoyl-CoA => FAD + Palmitoyl-CoA in the cytosol. Palmitoyl-CoA:oxygen 2-oxidoreductase (EC 1.3.3.6, 1.3.99.3, 1.3.99.13, 1.3.99.-), no gene assigned.
- FADH2 + (2E)-Octenoyl-CoA => FAD + Octanoyl-CoA in the cytosol. Octanoyl-CoA:oxygen 2-oxidoreductase (EC 1.3.3.6, 1.3.99.3, 1.3.99.13, 1.3.99.-), no gene assigned.
- FADH2 + (2E)-Dodecenoyl-CoA => FAD + Lauroyl-CoA in the cytosol. Lauroyl-CoA:(acceptor) 2,3-oxidoreductase (EC 1.3.3.6, 1.3.99.3, 1.3.99.13, 1.3.99.-), no gene assigned.
- FADH2 + (2E)-Tetradecenoyl-CoA => FAD + Myristoyl-CoA in the cytosol. Tetradecanoyl-CoA:(acceptor) 2,3-oxidoreductase (EC 1.3.3.6, 1.3.99.3, 1.3.99.13, 1.3.99.-), no gene assigned.
- FADH2 + (2E)-Hexenoyl-CoA => FAD + Hexanoyl-CoA in the cytosol. Hexanoyl-CoA:(acceptor) 2,3-oxidoreductase (EC 1.3.3.6, 1.3.99.2, 1.3.99.3, 1.3.99.13, 1.3.99.-), no gene assigned.
- FADH2 + (2E)-Decenoyl-CoA => FAD + Decanoyl-CoA in the cytosol. Decanoyl-CoA:(acceptor) 2,3-oxidoreductase (EC 1.3.3.6, 1.3.99.3, 1.3.99.13, 1.3.99.-), no gene assigned.
- NADH + H+ + RCHO => NAD + 1-Alcohol in the cytosol. primary_alcohol:NAD+ oxidoreductase (EC 1.1.1.1, 1.1.1.71), no gene assigned.
- NAD + Reduced rubredoxin <=> NADH + H+ + Oxidized rubredoxin in the cytosol. Rubredoxin:NAD+ oxidoreductase (EC 1.18.1.1, 1.18.1.4), no gene assigned.

Subsystem: Fatty Acid Degradation